Triacylglycerol biosynthesis in Rhodococcus erythropolis PR4

Class: Glycerolipid metabolism. Proteins placed by automatic annotation (unreviewed entries).

Member: diacylglycerol O-acyltransferase (EC 2.3.1.20). Genes: RER_11860 (C0ZSS1), RER_12460 (C0ZSY1), RER_15290 (C0ZUJ2), RER_15300 (C0ZUJ3), RER_16290 (C0ZUU2), RER_21760 (C0ZWZ9), RER_28450 (C0ZYW8), RER_33950 (C1A0G8), RER_34070 (C1A0I0)
  an acyl-CoA + a 1,2-diacyl-sn-glycerol = a triacyl-sn-glycerol + CoA [RHEA:10868]
